Chorismate biosynthesis in Pedobacter roseus

Class: Metabolic intermediate biosynthesis. Proteins placed by automatic annotation (unreviewed entries).

Sub-pathway: chorismate from D-erythrose 4-phosphate and phosphoenolpyruvate
Step 3 of 7: 3-dehydroquinate dehydratase (EC 4.2.1.10). Genes: aroQ (H9L23_09715, A0A7G9QLU9)
  3-dehydroquinate = 3-dehydroshikimate + H2O [RHEA:21096]
Step 5 of 7: shikimate kinase (EC 2.7.1.71). Genes: aroK (H9L23_26265, A0A7G9QGQ7)
  shikimate + ATP = 3-phosphoshikimate + ADP + H(+) [RHEA:13121]
Step 6 of 7: 3-phosphoshikimate 1-carboxyvinyltransferase (EC 2.5.1.19). Genes: aroA (H9L23_13605, A0A7G9QP01)
  3-phosphoshikimate + phosphoenolpyruvate = 5-O-(1-carboxyvinyl)-3-phosphoshikimate + phosphate [RHEA:21256]
Step 7 of 7: chorismate synthase (EC 4.2.3.5). Genes: aroC (H9L23_13610, A0A7G9QA16)
  5-O-(1-carboxyvinyl)-3-phosphoshikimate = chorismate + phosphate [RHEA:21020]
